A KEGG organism pathway
Organism: Pseudolactococcus piscium (Prokaryotes > Bacteria > Bacilli > Pseudolactococcus)
Genes are placed on KEGG's reference pathway by orthology. The organism may not use every step.

[Reaction sequence 1]
Step 1: GTP => 2,5-Diamino-6-(5-phospho-D-ribosylamino)pyrimidin-4(3H)-one. GTP + 4 H2O <=> Formate + 2,5-Diamino-6-(5-phospho-D-ribosylamino)pyrimidin-4(3H)-one + 2 Orthophosphate (R00425, EC 3.5.4.25). Catalysed by 3,4-dihydroxy 2-butanone 4-phosphate synthase / GTP cyclohydrolase II: LACPI_1386.
Step 2: 2,5-Diamino-6-(5-phospho-D-ribosylamino)pyrimidin-4(3H)-one => 5-Amino-6-(5'-phosphoribosylamino)uracil. 2,5-Diamino-6-(5-phospho-D-ribosylamino)pyrimidin-4(3H)-one + H2O <=> 5-Amino-6-(5'-phosphoribosylamino)uracil + Ammonia (R03459, EC 3.5.4.26). Catalysed by diaminohydroxyphosphoribosylaminopyrimidine deaminase / 5-amino-6-(5-phosphoribosylamino)uracil reductase: ribD (LACPI_1388).
Step 3: 5-Amino-6-(5'-phosphoribosylamino)uracil => 5-Amino-6-(5'-phospho-D-ribitylamino)uracil. 5-Amino-6-(5'-phospho-D-ribitylamino)uracil + NADP+ <=> 5-Amino-6-(5'-phosphoribosylamino)uracil + NADPH + H+ (R03458, EC 1.1.1.193). Catalysed by diaminohydroxyphosphoribosylaminopyrimidine deaminase / 5-amino-6-(5-phosphoribosylamino)uracil reductase: ribD.
Step 4: 5-Amino-6-(5'-phospho-D-ribitylamino)uracil => 5-Amino-6-(1-D-ribitylamino)uracil. 5-Amino-6-(5'-phospho-D-ribitylamino)uracil + H2O <=> 5-Amino-6-(1-D-ribitylamino)uracil + Orthophosphate (R07280, EC 3.1.3.104). Catalysed by 5-amino-6-(5-phospho-D-ribitylamino)uracil phosphatase: LACPI_1550.
Step 5: New starting compound: D-Ribulose 5-phosphate => L-3,4-Dihydroxybutan-2-one 4-phosphate. D-Ribulose 5-phosphate <=> L-3,4-Dihydroxybutan-2-one 4-phosphate + Formate (R07281, EC 4.1.99.12). Catalysed by 3,4-dihydroxy 2-butanone 4-phosphate synthase / GTP cyclohydrolase II: LACPI_1386.
Step 6: 5-Amino-6-(1-D-ribitylamino)uracil + L-3,4-Dihydroxybutan-2-one 4-phosphate => 6,7-Dimethyl-8-(D-ribityl)lumazine. 5-Amino-6-(1-D-ribitylamino)uracil + L-3,4-Dihydroxybutan-2-one 4-phosphate <=> 6,7-Dimethyl-8-(D-ribityl)lumazine + 2 H2O + Orthophosphate (R04457, EC 2.5.1.78). Catalysed by 6,7-dimethyl-8-ribityllumazine synthase: ribH (LACPI_1385).
Step 7: 6,7-Dimethyl-8-(D-ribityl)lumazine => Riboflavin. 2 6,7-Dimethyl-8-(D-ribityl)lumazine <=> Riboflavin + 5-Amino-6-(1-D-ribitylamino)uracil (R00066, EC 2.5.1.9). Catalysed by riboflavin synthase: ribE (LACPI_1387).
Step 8: Riboflavin => FMN. ATP + Riboflavin <=> ADP + FMN (R00549, EC 2.7.1.26). Catalysed by riboflavin kinase / FMN adenylyltransferase: ribF (LACPI_1340).
Step 9: FMN => FAD. ATP + FMN <=> Diphosphate + FAD (R00161, EC 2.7.7.2). Catalysed by riboflavin kinase / FMN adenylyltransferase: ribF.

[Further reactions]
* FMN => Reduced FMN. Reduced FMN + NADP+ <=> FMN + NADPH + H+ (R05706, EC 1.5.1.38). Catalysed by FMN reductase: LACPI_0300; FMN reductase (NADPH): LACPI_2010.
* Dimethylallyl diphosphate => Dimethylallyl phosphate. Dimethylallyl diphosphate + H2O <=> Dimethylallyl phosphate + Orthophosphate (R12896, EC 3.6.1.-). Catalysed by ADP-ribose diphosphatase: LACPI_2055.

This pathway is Riboflavin metabolism - Pseudolactococcus piscium.
KEGG pathway lpk00740
Class: Metabolism > Metabolism of cofactors and vitamins

[Modules complete in this genome]
* Riboflavin biosynthesis, plants and bacteria, GTP => riboflavin/FMN/FAD (M00125)
